Pathway: Pathogenic Escherichia coli infection - Yersinia entomophaga
KEGG pathway yeg05130
Organism: Yersinia entomophaga (Prokaryotes > Bacteria > Enterobacteria > Yersinia)
The steps and any description are KEGG's general ones. This genome's genes are matched to them by orthology.
Class: Human Diseases > Infectious disease: bacterial

Genes:
- PL78_04700: glyceraldehyde-3-phosphate dehydrogenase [K00134; EC 1.2.1.12]
- PL78_14525: hypothetical protein [K03221]
- PL78_18210: type III secretion system needle complex proteinPrgI [K03221]
- PL78_14520: hypothetical protein [K22487]
- PL78_18215: hypothetical protein [K22487]
